Pentose phosphate pathway in Mycolicibacterium agri

Class: Carbohydrate degradation. Proteins placed by automatic annotation (unreviewed entries).

Sub-pathway: D-glyceraldehyde 3-phosphate and beta-D-fructose 6-phosphate from D-ribose 5-phosphate and D-xylulose 5-phosphate (non-oxidative stage)
Step 2 of 3: transaldolase (EC 2.2.1.2). Genes: tal (CQY20_32740, A0A2A7MP04), tal (CQY20_27665, A0A2A7MQC9), tal (CQY20_15205, A0A2A7N1W0)
  D-sedoheptulose 7-phosphate + D-glyceraldehyde 3-phosphate = D-erythrose 4-phosphate + beta-D-fructose 6-phosphate [RHEA:17053]

Sub-pathway: D-ribulose 5-phosphate from D-glucose 6-phosphate (oxidative stage)
Step 1 of 3: glucose-6-phosphate dehydrogenase (NADP(+)) (EC 1.1.1.49); glucose-6-phosphate dehydrogenase [NAD(P)(+)] (EC 1.1.1.363). Genes: zwf (CQY20_27660, A0A2A7MRQ5), zwf (CQY20_19880, A0A2A7MWG6), zwf (CQY20_17010, A0A2A7MZ72)
  D-glucose 6-phosphate + NADP(+) = 6-phospho-D-glucono-1,5-lactone + NADPH + H(+) [RHEA:15841]
Step 2 of 3: 6-phosphogluconolactonase (EC 3.1.1.31). Genes: pgl (CQY20_27650, A0A2A7MR37)
  6-phospho-D-glucono-1,5-lactone + H2O = 6-phospho-D-gluconate + H(+) [RHEA:12556]
Step 3 of 3: phosphogluconate dehydrogenase (NADP(+)-dependent, decarboxylating) (EC 1.1.1.44). Genes: CQY20_33945 (A0A2A7MMG7)
  6-phospho-D-gluconate + NADP(+) = D-ribulose 5-phosphate + CO2 + NADPH [RHEA:10116]
